# Glutathione metabolism - Avibacterium volantium
KEGG pathway avt00480
Organism: Avibacterium volantium (Prokaryotes > Bacteria > other Gammaproteobacteria > Avibacterium)
Genes are placed on KEGG's reference pathway by orthology. The organism may not use every step.
Class: Metabolism > Metabolism of other amino acids

Glutathione biosynthesis, glutamate => glutathione (module M00118, partly present)
(1) L-Glutamate => gamma-L-Glutamyl-L-cysteine. ATP + L-Glutamate + L-Cysteine <=> ADP + Orthophosphate + gamma-L-Glutamyl-L-cysteine (R00894, EC 6.3.2.2). Catalysed by glutamate---cysteine ligase: gshAB (NCTC3438_00761).
(2) gamma-L-Glutamyl-L-cysteine => Glutathione. ATP + gamma-L-Glutamyl-L-cysteine + Glycine <=> ADP + Orthophosphate + Glutathione (R00497, EC 6.3.2.3). Catalysed by glutamate---cysteine ligase / glutathione synthase: gshAB.

Further reactions
  5-Oxoproline => L-Glutamate. ATP + 5-Oxoproline + 2 H2O <=> ADP + Orthophosphate + L-Glutamate (R00251, EC 3.5.2.9). Catalysed by 5-oxoprolinase (ATP-hydrolysing) subunit A: NCTC3438_01230; 5-oxoprolinase (ATP-hydrolysing) subunit B: kipI (NCTC3438_01228); 5-oxoprolinase (ATP-hydrolysing) subunit C: NCTC3438_01229.
  NADPH + Glutathione disulfide => NADP+ + Glutathione. 2 Glutathione + NADP+ <=> Glutathione disulfide + NADPH + H+ (R00115, EC 1.8.1.7). Catalysed by glutathione reductase (NADPH): gor (NCTC3438_00843).
  Cys-Gly => Glycine + L-Cysteine. Cys-Gly + H2O <=> L-Cysteine + Glycine (R00899, EC 3.4.11.1, 3.4.11.2, 3.4.11.23, 3.4.13.-). Catalysed by leucyl aminopeptidase: pepA (NCTC3438_01537); aminopeptidase N: pepN (NCTC3438_01403); dipeptidase D: pepD (NCTC3438_00351); PepB aminopeptidase: pepB (NCTC3438_01998).
  R-S-Cysteinylglycine => S-Substituted L-cysteine + Glycine. R-S-Cysteinylglycine + H2O <=> S-Substituted L-cysteine + Glycine (R04951, EC 3.4.11.1, 3.4.11.2, 3.4.11.23, 3.4.13.-). Catalysed by leucyl aminopeptidase: pepA; aminopeptidase N: pepN; dipeptidase D: pepD; PepB aminopeptidase: pepB.
  Glutathione => Glutathione disulfide. 2 Glutathione + ROOH <=> Glutathione disulfide + H2O + ROH (R12578, EC 1.11.1.27). Catalysed by glutathione-dependent peroxiredoxin: NCTC3438_00435.
  NADP+ => NADPH. Isocitrate + NADP+ <=> 2-Oxoglutarate + CO2 + NADPH + H+ (R00267, EC 1.1.1.42). Catalysed by isocitrate dehydrogenase: icd (NCTC3438_00551).
  NADP+ => NADPH. 6-Phospho-D-gluconate + NADP+ <=> D-Ribulose 5-phosphate + CO2 + NADPH + H+ (R01528, EC 1.1.1.44). Catalysed by 6-phosphogluconate dehydrogenase: yqjI (NCTC3438_00164).
  NADP+ => NADPH. beta-D-Glucose 6-phosphate + NADP+ <=> D-Glucono-1,5-lactone 6-phosphate + NADPH + H+ (R02736, EC 1.1.1.363, 1.1.1.49). Catalysed by glucose-6-phosphate 1-dehydrogenase: zwf (NCTC3438_00160).
